# Amino sugar and nucleotide sugar metabolism - Lacunisphaera limnophila
KEGG pathway obg00520
Organism: Lacunisphaera limnophila (Prokaryotes > Bacteria > Verrucomicrobiota > Lacunisphaera)
Derived from the reference map by orthology, which does not show that the pathway is active here.
Class: Metabolism > Carbohydrate metabolism

UDP-GlcNAc biosynthesis, prokaryotes, Fru-6P => UDP-GlcNAc (module M00909, complete in this genome)
Step 1: D-Fructose 6-phosphate => D-Glucosamine 6-phosphate. L-Glutamine + D-Fructose 6-phosphate <=> L-Glutamate + D-Glucosamine 6-phosphate (R00768, EC 2.6.1.16). Catalysed by glutamine---fructose-6-phosphate transaminase (isomerizing): glmS (Verru16b_02659).
Step 2: D-Glucosamine 6-phosphate <=> alpha-D-Glucosamine 1-phosphate. alpha-D-Glucosamine 1-phosphate <=> D-Glucosamine 6-phosphate (R02060, EC 5.4.2.10). Catalysed by phosphoglucosamine mutase: glmM (Verru16b_02495).
Step 3: alpha-D-Glucosamine 1-phosphate => N-Acetyl-alpha-D-glucosamine 1-phosphate. Acetyl-CoA + alpha-D-Glucosamine 1-phosphate <=> CoA + N-Acetyl-alpha-D-glucosamine 1-phosphate (R05332, EC 2.3.1.157). Catalysed by bifunctional UDP-N-acetylglucosamine pyrophosphorylase / glucosamine-1-phosphate N-acetyltransferase: glmU (Verru16b_02411).
Step 4: N-Acetyl-alpha-D-glucosamine 1-phosphate => UDP-N-acetyl-alpha-D-glucosamine. UTP + N-Acetyl-alpha-D-glucosamine 1-phosphate <=> Diphosphate + UDP-N-acetyl-alpha-D-glucosamine (R00416, EC 2.7.7.23). Catalysed by UDP-N-acetylglucosamine/UDP-N-acetylgalactosamine diphosphorylase: Verru16b_02634; bifunctional UDP-N-acetylglucosamine pyrophosphorylase / glucosamine-1-phosphate N-acetyltransferase: glmU.

UDP-GlcA/GalA biosynthesis, UDP-Glc => UDP-GlcA => UDP-GalA (module M00999, complete in this genome)
Step 1: UDP-glucose => UDP-glucuronate. UDP-glucose + H2O + 2 NAD+ <=> UDP-glucuronate + 2 NADH + 2 H+ (R00286, EC 1.1.1.22). Catalysed by UDPglucose 6-dehydrogenase: tuaD (Verru16b_02477).
Step 2: UDP-glucuronate <=> UDP-D-galacturonate (R01385, EC 5.1.3.6). Catalysed by UDP-glucuronate 4-epimerase: strE_3 (Verru16b_02992).

UDP-Glc biosynthesis, Glc => UDP-Glc (module M00549, partly present)
Step 1: alpha-D-Glucose => alpha-D-Glucose 6-phosphate. ATP + alpha-D-Glucose <=> ADP + alpha-D-Glucose 6-phosphate (R01786, EC 2.7.1.2). Catalysed by glucokinase: glcK (Verru16b_02309). Alternatively: Polyphosphate + alpha-D-Glucose <=> Polyphosphate + alpha-D-Glucose 6-phosphate (R02189, EC 2.7.1.63). Catalysed by polyphosphate glucokinase: ppgK (Verru16b_02100).
Step 2: alpha-D-Glucose 6-phosphate <=> D-Glucose 1-phosphate. D-Glucose 1-phosphate <=> alpha-D-Glucose 6-phosphate (R00959, EC 5.4.2.2). Catalysed by phosphoglucomutase: pgcA (Verru16b_02635).
Step 3: D-Glucose 1-phosphate <=> UDP-glucose. Reaction R00289. No gene is listed for this step.

GDP-Man biosynthesis, Fru-6P => GDP-Man (module M01000, partly present)
Step 1: D-Fructose 6-phosphate <=> D-Mannose 6-phosphate. D-Mannose 6-phosphate <=> D-Fructose 6-phosphate (R00772, EC 5.3.1.8). Catalysed by mannose-6-phosphate isomerase: gmuF_1 (Verru16b_01265), gmuF_2 (Verru16b_02127).
Step 2: D-Mannose 6-phosphate <=> D-Mannose 1-phosphate. Reaction R01818. No gene is listed for this step.
Step 3: D-Mannose 1-phosphate <=> GDP-mannose. GTP + D-Mannose 1-phosphate <=> Diphosphate + GDP-mannose (R00885, EC 2.7.7.13). Catalysed by mannose-1-phosphate guanylyltransferase: algA (Verru16b_02607).

Further reactions
- UDP-N-acetyl-alpha-D-glucosamine => UDP-N-acetyl-3-(1-carboxyvinyl)-D-glucosamine. Phosphoenolpyruvate + UDP-N-acetyl-alpha-D-glucosamine <=> UDP-N-acetyl-3-(1-carboxyvinyl)-D-glucosamine + Orthophosphate (R00660, EC 2.5.1.7). Catalysed by UDP-N-acetylglucosamine 1-carboxyvinyltransferase: murA1 (Verru16b_00527).
- N-Acetyl-alpha-D-galactosamine 1-phosphate <=> UDP-N-acetyl-D-galactosamine. UTP + N-Acetyl-alpha-D-galactosamine 1-phosphate <=> Diphosphate + UDP-N-acetyl-D-galactosamine (R10183, EC 2.7.7.83). Catalysed by UDP-N-acetylglucosamine/UDP-N-acetylgalactosamine diphosphorylase: Verru16b_02634.
- UDP-glucuronate => UDP-D-xylose. UDP-glucuronate <=> UDP-D-xylose + CO2 (R01384, EC 4.1.1.35). Catalysed by UDP-glucuronate decarboxylase: Verru16b_00428.
- alpha-D-Galactose => alpha-D-Galactose 1-phosphate. ATP + alpha-D-Galactose <=> ADP + alpha-D-Galactose 1-phosphate (R01092, EC 2.7.1.6). Catalysed by galactokinase: galK (Verru16b_01443).
- UDP-glucose <=> UDP-alpha-D-galactose (R00291, EC 5.1.3.2). Catalysed by UDP-glucose 4-epimerase: galE_2 (Verru16b_02919), fcf1_1 (Verru16b_02040), fcf1_2 (Verru16b_02051), strE_1 (Verru16b_02001).
- D-Glucosamine 6-phosphate => D-Fructose 6-phosphate. D-Glucosamine 6-phosphate + H2O <=> D-Fructose 6-phosphate + Ammonia (R00765, EC 3.5.99.6). Catalysed by glucosamine-6-phosphate deaminase: nagB (Verru16b_01798).
- alpha-D-Glucose 6-phosphate <=> beta-D-Fructose 6-phosphate (R02740, EC 5.3.1.9). Catalysed by glucose-6-phosphate isomerase: pgi (Verru16b_03127).
- alpha-D-Glucose 6-phosphate <=> D-Fructose 6-phosphate (R13199, EC 5.3.1.9). Catalysed by glucose-6-phosphate isomerase: pgi.
- D-Glucose 1-phosphate <=> ADP-glucose. ATP + D-Glucose 1-phosphate <=> Diphosphate + ADP-glucose (R00948, EC 2.7.7.27). Catalysed by glucose-1-phosphate adenylyltransferase: glgC (Verru16b_02660).
- 1,4-beta-D-Xylan => D-Xylose. D-Xylose + 1,4-beta-D-Xylan <=> 1,4-beta-D-Xylan + H2O (R01433, EC 3.2.1.37). Catalysed by xylan 1,4-beta-xylosidase: xynB_1 (Verru16b_00623), xynB_2 (Verru16b_01304), xynB_4 (Verru16b_01990), Verru16b_00248, xynB_3 (Verru16b_01306); xylan 1,4-beta-xylosidase: xylA_2 (Verru16b_00617).
- Arabinan => L-Arabinose. Arabinan + H2O <=> Arabinan + L-Arabinose (R01762, EC 3.2.1.55). Catalysed by alpha-L-arabinofuranosidase: abfA_1 (Verru16b_01301), abf2_2 (Verru16b_01314), abfA_2 (Verru16b_03470), abf2_1 (Verru16b_00103), Verru16b_01288.
- GDP-L-fucose <=> GDP-4-dehydro-6-deoxy-D-mannose. GDP-L-fucose + NADP+ <=> GDP-4-dehydro-6-deoxy-D-mannose + NADPH + H+ (R05692, EC 1.1.1.271). Catalysed by GDP-L-fucose synthase: fcl (Verru16b_02274).
- D-Fructose => D-Fructose 6-phosphate. ATP + D-Fructose <=> ADP + D-Fructose 6-phosphate (R00760, EC 2.7.1.4). Catalysed by fructokinase: kdgK_2 (Verru16b_02522).

Other genes on the map
- legI (Verru16b_02050): N,N'-diacetyllegionaminic acid synthase [K01654; EC 2.5.1.56]
- afr_3 (Verru16b_02254): 1,5-anhydro-D-fructose reductase [K13020; EC 1.1.1.335]
- capD (Verru16b_02062): UDP-glucose 4-epimerase [K15894; EC 4.2.1.115]
- neuA (Verru16b_02057): CMP-N,N'-diacetyllegionaminic acid synthase [K18431; EC 2.7.7.82]
- gmd_2 (Verru16b_02993): GDP-mannose 4,6-dehydratase [K01711; EC 4.2.1.47]
- gmd_1 (Verru16b_02273): GDP-mannose 4,6-dehydratase [K01711; EC 4.2.1.47]
- rfbE_1 (Verru16b_02012): CDP-paratose 2-epimerase [K12454; EC 5.1.3.10]
- rfbE_2 (Verru16b_02015): CDP-paratose 2-epimerase [K12454; EC 5.1.3.10]

Compounds on the reference map, across all species
UDP-glucose; D-Glucose; UDP-N-acetyl-alpha-D-glucosamine; UDP-alpha-D-galactose; D-Fructose 6-phosphate; D-Fructose; GDP-mannose; D-Glucose 1-phosphate; CMP-N-acetylneuraminate; N-Acetyl-D-glucosamine; D-Mannose; UDP-glucuronate; D-Xylose; UDP-D-xylose; D-Glucuronate; UDP-N-acetyl-D-galactosamine; D-Arabinose; L-Arabinose; alpha-D-Glucose; N-Acetylneuraminate; D-Mannose 6-phosphate; GDP-L-fucose; D-Glucosamine; D-Galacturonate; D-Glucosamine 6-phosphate; N-Acetyl-D-glucosamine 6-phosphate; GDP-glucose; alpha-D-Galactose 1-phosphate; Chitin; ADP-glucose; CDP-glucose; UDP-D-galacturonate; D-Mannose 1-phosphate; N-Acetyl-D-mannosamine; alpha-D-Glucose 6-phosphate; Pectin; Chitosan; UDP-L-arabinose; GDP-D-mannuronate; alpha-D-Galactose; Ferricytochrome b5; Ferrocytochrome b5; L-Fucose; UDP-N-acetylmuramate; N-Acetyl-D-galactosamine; UDP-N-acetyl-D-mannosamine; CDP-4-dehydro-6-deoxy-D-glucose; GDP-4-dehydro-6-deoxy-D-mannose; UDP-apiose; Chitobiose; CDP-abequose; UDP-L-rhamnose; GDP-L-galactose; 1,4-beta-D-Xylan; Arabinan; N-Acetylmuramate; GDP-6-deoxy-D-talose; L-Fucose 1-phosphate; GDP-6-deoxy-D-mannose; N-Glycoloyl-neuraminate; CDP-3,6-dideoxy-D-glucose; CDP-3,6-dideoxy-D-mannose; CMP-N-glycoloylneuraminate; UDP-alpha-D-galactofuranose; beta-L-Arabinose 1-phosphate; 1-Phospho-alpha-D-galacturonate; UDP-4-dehydro-6-deoxy-D-glucose; N-Acetyl-D-mannosamine 6-phosphate; CDP-4-dehydro-3,6-dideoxy-D-glucose; N-Acetyl-alpha-D-glucosamine 1-phosphate; UDP-N-acetyl-2-amino-2-deoxy-D-glucuronate; UDP-2-acetamido-4-dehydro-2,6-dideoxyglucose; UDP-2-acetamido-4-amino-2,4,6-trideoxy-alpha-D-glucose; UDP-N-acetyl-3-(1-carboxyvinyl)-D-glucosamine; D-Glucuronate 1-phosphate; D-Glucosaminide; alpha-D-Glucosamine 1-phosphate; UDP-N-acetyl-D-mannosaminouronate; N-Acetylneuraminate 9-phosphate; D-Galactosamine 6-phosphate; UDP-6-sulfoquinovose; UDP-N-acetyl-D-galactosaminuronic acid; GDP-L-gulose; UDP-L-Ara4N; UDP-L-Ara4FN; UDP-L-Ara4O; Undecaprenyl phosphate alpha-L-Ara4FN; Undecaprenyl phosphate alpha-L-Ara4N; alpha-D-Arabinopyranose 1-phosphate; N-Acetylmuramic acid 6-phosphate; GDP-D-arabinopyranose; CDP-4-dehydro-3,6-dideoxy-D-glucose epimer; CDP-ascarylose; UDP-4-keto-rhamnose; N-Acetyl-alpha-D-galactosamine 1-phosphate; UDP-L-arabinofuranose; UDP-2,3-diacetamido-2,3-dideoxy-alpha-D-glucuronate; UDP-2,3-diacetamido-2,3-dideoxy-alpha-D-mannuronate; 1,6-Anhydro-N-acetyl-beta-muramate; UDP-2-acetamido-2,6-dideoxy-beta-L-arabino-hexos-4-ulose; UDP-4-amino-4,6-dideoxy-N-acetyl-beta-L-altrosamine; UDP-2,4-bis(acetamido)-2,4,6-trideoxy-beta-L-altropyranose; 2,4-Bis(acetamido)-2,4,6-trideoxy-beta-L-altropyranose; Pseudaminic acid; CMP-pseudaminic acid; UDP-N,N'-diacetylbacillosamine; UDP-2-acetamido-3-amino-2,3-dideoxy-alpha-D-glucuronate; UDP-2-acetamido-2-deoxy-alpha-D-ribo-hex-3-uluronate; N,N'-Diacetyllegionaminate; CMP-N,N'-diacetyllegionaminate; 2,4-Diacetamido-2,4,6-trideoxy-D-mannopyranose; GDP-4-amino-4,6-dideoxy-alpha-D-mannose; GDP-4-acetamido-4,6-dideoxy-alpha-D-mannose; 3-Deoxy-D-glycero-D-galacto-non-2-ulopyranosonate; N-Acetylmuramic acid alpha-1-phosphate; 3-Deoxy-D-glycero-D-galacto-non-2-ulopyranosonate 9-phosphate; CMP-3-deoxy-D-glycero-D-galacto-non-2-ulopyranosonate; alpha-D-Galactosamine 1-phosphate

Modules complete in this genome
- UDP-GlcNAc biosynthesis, prokaryotes, Fru-6P => UDP-GlcNAc (M00909)
- UDP-GlcA/GalA biosynthesis, UDP-Glc => UDP-GlcA => UDP-GalA (M00999)

Related pathways
- Glycolysis / Gluconeogenesis; Pentose and glucuronate interconversions; Fructose and mannose metabolism; Galactose metabolism; Ascorbate and aldarate metabolism; Starch and sucrose metabolism; Polyketide sugar unit biosynthesis; Acarbose and validamycin biosynthesis; Lipopolysaccharide biosynthesis; Peptidoglycan biosynthesis
